A KEGG organism pathway
Organism: Streptomyces ambofaciens (Prokaryotes > Bacteria > Actinomycetota > Streptomyces)
Projected from a reference pathway through KEGG orthologs, so not all of it need apply to this organism.

Reactions:
  Chloroacetaldehyde => Chloroacetic acid. Chloroacetaldehyde + NAD+ + H2O <=> Chloroacetic acid + NADH + H+ (R05286, EC 1.2.1.3). Catalysed by aldehyde dehydrogenase (NAD+): yfmT (SAM23877_4144), SAM23877_0956, ald (SAM23877_1766), dhaS (SAM23877_4732).
  Chloroacetic acid => Glycolate. Chloroacetic acid + H2O <=> Glycolate + Hydrochloric acid (R05287, EC 3.8.1.2, 3.8.1.3). Catalysed by 2-haloacid dehalogenase: SAM23877_0088, SAM23877_7585; haloacetate dehalogenase: SAM23877_6639.
  trans-3-Chloro-2-propene-1-ol => trans-3-Chloroallyl aldehyde. trans-3-Chloro-2-propene-1-ol + NAD+ <=> trans-3-Chloroallyl aldehyde + NADH + H+ (R05233, EC 1.1.1.1). Catalysed by S-(hydroxymethyl)glutathione dehydrogenase / alcohol dehydrogenase: SAM23877_1765; alcohol dehydrogenase, propanol-preferring: SAM23877_0847.
  trans-3-Chloroallyl aldehyde => trans-3-Chloroacrylic acid. trans-3-Chloroallyl aldehyde + H2O <=> trans-3-Chloroacrylic acid + 2 H+ (R05237, EC 1.2.1.3). Catalysed by aldehyde dehydrogenase (NAD+): yfmT, SAM23877_0956, ald, dhaS.
  cis-3-Chloro-2-propene-1-ol => cis-3-Chloroallyl aldehyde. cis-3-Chloro-2-propene-1-ol + NAD+ <=> cis-3-Chloroallyl aldehyde + NADH + H+ (R05234, EC 1.1.1.1). Catalysed by S-(hydroxymethyl)glutathione dehydrogenase / alcohol dehydrogenase: SAM23877_1765; alcohol dehydrogenase, propanol-preferring: SAM23877_0847.
  cis-3-Chloroallyl aldehyde => cis-3-Chloroacrylic acid. cis-3-Chloroallyl aldehyde + H2O <=> cis-3-Chloroacrylic acid + 2 H+ (R05238, EC 1.2.1.3). Catalysed by aldehyde dehydrogenase (NAD+): yfmT, SAM23877_0956, ald, dhaS.

Name of this pathway: Chloroalkane and chloroalkene degradation - Streptomyces ambofaciens
KEGG pathway samb00625
Class: Metabolism > Xenobiotics biodegradation and metabolism
